A KEGG organism pathway
Organism: Biomphalaria glabrata (bloodfluke planorb) (Eukaryotes > Animals > other Protostomes > Mollusks)
Projected from a reference pathway through KEGG orthologs, so not all of it need apply to this organism.
Only part of this genome's gene assignments is listed here.

## Reaction sequence 1
Step 1: Lactosylceramide => Lc3Cer. UDP-N-acetyl-D-glucosamine + Lactosylceramide <=> UDP + Lc3Cer (R05971, EC 2.4.1.206). Catalysed by beta-1,3-N-acetylglucosaminyltransferase 5: 106054985, 106068978.
Step 2: Lc3Cer => Lc4Cer. UDP-D-galactose + Lc3Cer <=> UDP + Lc4Cer (R06006, EC 2.4.1.86). Catalysed by beta-1,3-galactosyltransferase 5: 106055241, 106056364; beta-1,3-galactosyltransferase 1: 106052699, 106052700, 106053292, 106055243, 106056026, 106057691, 106057692, 106057693, 106058620, 106063230, 106066538, 106069629, 106072312, 106074612; beta-1,3-galactosyltransferase 2: 106053291, 106065461.

## Further reactions
  Lc3Cer => Paragloboside. UDP-D-galactose + Lc3Cer <=> UDP + Paragloboside (R05977, EC 2.4.1.-). Catalysed by beta-1,4-galactosyltransferase 1: 106050436; beta-1,4-galactosyltransferase 2: 106050804, 106051360, 106055260, 106055625, 106056375, 106068703; beta-1,4-galactosyltransferase 3: 106052897, 106056425, 106061690.
  Lc4Cer => IV2Fuc-Lc4Cer. GDP-L-fucose + Lc4Cer <=> GDP + IV2Fuc-Lc4Cer (R06156, EC 2.4.1.69). Catalysed by galactoside 2-L-fucosyltransferase 1/2: 106050602, 106050836, 106059289, 106064765, 106065819, 106066495, 106067809, 106077555, 106078361, 106080165.
  (Gal)3 (Glc)1 (GlcNAc)1 (Cer)1 => Type IB glycolipid. GDP-L-fucose + G00038 <=> GDP + Type IB glycolipid (R06170, EC 2.4.1.69). Catalysed by galactoside 2-L-fucosyltransferase 1/2: 106050602, 106050836, 106059289, 106064765, 106065819, 106066495, 106067809, 106077555, 106078361, 106080165.
  nLc5Cer => nLc6Cer. UDP-D-galactose + nLc5Cer <=> UDP + nLc6Cer (R06033, EC 2.4.1.-). Catalysed by beta-1,4-galactosyltransferase 1: 106050436; beta-1,4-galactosyltransferase 3: 106052897, 106056425, 106061690.
  nLc6Cer => VI2Fuc-nLc6. GDP-L-fucose + nLc6Cer <=> GDP + VI2Fuc-nLc6 (R06035, EC 2.4.1.69). Catalysed by galactoside 2-L-fucosyltransferase 1/2: 106050602, 106050836, 106059289, 106064765, 106065819, 106066495, 106067809, 106077555, 106078361, 106080165.
  nLc6Cer => (Gal)3 (Glc)1 (GlcNAc)3 (Cer)1. UDP-N-acetyl-D-glucosamine + nLc6Cer <=> UDP + G00077 (R06189, EC 2.4.1.150). Catalysed by N-acetyllactosaminide beta-1,6-N-acetylglucosaminyltransferase: 106058038, 106058614, 106060603.
  IV3Gala-nLc4-Cer => Type II B antigen. GDP-L-fucose + IV3Gala-nLc4-Cer <=> GDP + Type II B antigen (R06027, EC 2.4.1.-). Catalysed by galactoside 2-L-fucosyltransferase 1/2: 106050602, 106050836, 106059289, 106064765, 106065819, 106066495, 106067809, 106077555, 106078361, 106080165.
  Paragloboside => IV2Fuc-nLc4Cer. GDP-L-fucose + Paragloboside <=> GDP + IV2Fuc-nLc4Cer (R06024, EC 2.4.1.69). Catalysed by galactoside 2-L-fucosyltransferase 1/2: 106050602, 106050836, 106059289, 106064765, 106065819, 106066495, 106067809, 106077555, 106078361, 106080165.
  Sialyl-3-paragloboside => IV3NeuAc,III3Fuc-nLc4Cer. GDP-L-fucose + Sialyl-3-paragloboside <=> GDP + IV3NeuAc,III3Fuc-nLc4Cer (R06075, EC 2.4.1.-). Catalysed by galactoside alpha-1,3-fucosyltransferase 7: 106054402.
  Gal-TypeIIA glycolipid => Type IIIH glycolipid. GDP-L-fucose + Gal-TypeIIA glycolipid <=> GDP + Type IIIH glycolipid (R06031, EC 2.4.1.69). Catalysed by galactoside 2-L-fucosyltransferase 1/2: 106050602, 106050836, 106059289, 106064765, 106065819, 106066495, 106067809, 106077555, 106078361, 106080165.
  (Gal)4 (GalNAc)1 (Glc)1 (GlcNAc)2 (LFuc)1 (Cer)1 => (Gal)4 (GalNAc)1 (Glc)1 (GlcNAc)2 (LFuc)2 (Cer)1. GDP-L-fucose + G00073 <=> GDP + G00074 (R06041, EC 2.4.1.69). Catalysed by galactoside 2-L-fucosyltransferase 1/2: 106050602, 106050836, 106059289, 106064765, 106065819, 106066495, 106067809, 106077555, 106078361, 106080165.
  GDP-L-fucose + iso-nLc8Cer <=> GDP + Monofucosyllactoisooctaosylceramide (R06085, EC 2.4.1.69). Catalysed by galactoside 2-L-fucosyltransferase 1/2: 106050602, 106050836, 106059289, 106064765, 106065819, 106066495, 106067809, 106077555, 106078361, 106080165.
  GDP-L-fucose + Monofucosyllactoisooctaosylceramide <=> GDP + G00079 (R06086, EC 2.4.1.69). Catalysed by galactoside 2-L-fucosyltransferase 1/2: 106050602, 106050836, 106059289, 106064765, 106065819, 106066495, 106067809, 106077555, 106078361, 106080165.
  GDP-L-fucose + iso-nLc8Cer <=> GDP + Monofucosyllactoisooctaosylceramide (R06089, EC 2.4.1.69). Catalysed by galactoside 2-L-fucosyltransferase 1/2: 106050602, 106050836, 106059289, 106064765, 106065819, 106066495, 106067809, 106077555, 106078361, 106080165.
  GDP-L-fucose + Monofucosyllactoisooctaosylceramide <=> GDP + G00079 (R06090, EC 2.4.1.69). Catalysed by galactoside 2-L-fucosyltransferase 1/2: 106050602, 106050836, 106059289, 106064765, 106065819, 106066495, 106067809, 106077555, 106078361, 106080165.

Name of this pathway: Glycosphingolipid biosynthesis - lacto and neolacto series - Biomphalaria glabrata (bloodfluke planorb)
KEGG pathway bgt00601
Class: Metabolism > Glycan biosynthesis and metabolism

## Modules complete in this genome
  Glycosphingolipid biosynthesis, lacto-series, LacCer => Lc4Cer (M00070)
  Glycosphingolipid biosynthesis, neolacto-series, LacCer => nLc4Cer (M00071)
